Organism: Prasinoderma coloniale
Source: MapMan bin assignment (PLAZA 5.0)

Genes assigned to this bin (1):
- PRCOL_00004220

MapMan bin: Vesicle trafficking > Golgi-ER retrograde trafficking > vesicle tethering > DSL1 tethering complex > component MIP1
Identifier: 22.2.3.2.2
Parent bin: Vesicle trafficking > Golgi-ER retrograde trafficking > vesicle tethering > DSL1 tethering complex
